Pathway: Dioxin degradation - Microterricola viridarii
KEGG pathway mvd00621
Organism: Microterricola viridarii (Prokaryotes > Bacteria > Actinomycetota > Microterricola)
The steps and any description are KEGG's general ones. This genome's genes are matched to them by orthology.
Class: Metabolism > Xenobiotics biodegradation and metabolism

Reactions
2-Hydroxy-2,4-pentadienoate => 4-Hydroxy-2-oxopentanoate. 2-Hydroxy-2,4-pentadienoate + H2O <=> 4-Hydroxy-2-oxopentanoate (R02601, EC 4.2.1.80). Catalysed by 2-keto-4-pentenoate hydratase: AWU67_16675.
4-Hydroxy-2-oxopentanoate => Pyruvate + Acetaldehyde. Acetaldehyde + Pyruvate <=> 4-Hydroxy-2-oxopentanoate (R00750, EC 4.1.3.39). Catalysed by 4-hydroxy 2-oxovalerate aldolase: AWU67_16685.
Acetaldehyde => Acetyl-CoA. Acetaldehyde + CoA + NAD+ <=> Acetyl-CoA + NADH + H+ (R00228, EC 1.2.1.10). Catalysed by acetaldehyde dehydrogenase: AWU67_16680.
gamma-Oxalocrotonate => 2-Hydroxy-2,4-pentadienoate. gamma-Oxalocrotonate <=> 2-Hydroxy-2,4-pentadienoate + CO2 (R02602, EC 4.1.1.77). Catalysed by 2-oxo-3-hexenedioate decarboxylase: AWU67_16690.
